Organism: Phyllobacterium myrsinacearum. Proteins placed by automatic annotation (unreviewed entries).

Sub-pathway: 3-deoxy-D-manno-octulosonate from D-ribulose 5-phosphate
Step 2 of 3: 3-deoxy-8-phosphooctulonate synthase (EC 2.5.1.55). Genes: kdsA (C5750_05955, A0A2S9JZ67), kdsA (FHW16_004120, A0A839EV18)
  D-arabinose 5-phosphate + phosphoenolpyruvate + H2O = 3-deoxy-alpha-D-manno-2-octulosonate-8-phosphate + phosphate [RHEA:14053]

Pathway: 3-deoxy-D-manno-octulosonate biosynthesis (carbohydrate biosynthesis) in Phyllobacterium myrsinacearum.
